EMBL GEMs Sphingobium phenoxybenzoativorans SC 3: Exchange and demand reactions
Organism: Sphingobium phenoxybenzoativorans SC 3
155 reactions.

Boundary reactions, extracellular space, both ways: D-Glucose; H2O; H+; 2-Phosphoglycolate; L-Leucine; 3-Methylbutanoic acid; 3-Oxoadipate; L-alanine-D-glutamate-meso-2,6-diaminoheptanedioate; 4-Hydroxybenzoate; L-Alanine; Chloride; L-alanine-D-glutamate-meso-2,6-diaminoheptanedioate-D-alanine; 6-Phospho-D-gluconate; Dextrin; L-Arabinose; 4-Aminobutanoate; Acetaldehyde; Acetate; Choline; Phosphate; R Acetoin; Adenosine; Ammonium; Adenine; 2-Oxoglutarate; L-Malate; L-Arginine; N-Acetyl-D-glucosamine(anhydrous)N-Acetylmuramic acid; Fe3+; L-Lysine; Ornithine; L-Aspartate; Arsenite; Arsenate; Potassium; L-Proline; Methanol; Butanesulfonate; Butyrate (n-C4:0); Benzyl alcohol; Benzoate; Calcium; Cellulose (n=6 repeating units); Citrate; Magnesium; Mn2+; Co2+; Zinc; Succinate; Formate; Oxalate; CO2; Coenzyme A; L-Carnitine; Crotonobetaine; Cu2+; Cu+; O2; L-Glutamate; Cytidine; Diacetyl; Deoxyadenosine; Decanoate (n-C10:0); Deoxycytidine; Dodecanoate (n-C12:0); Deoxyuridine; D-Galacturonate; Hexadecanoate (n-C16:0); Hexadecenoate (n-C16:1); Octadecanoate (n-C18:0); Octadecenoate (n-C18:1); Tetradecanoate (n-C14:0); Ethanol; H2; Fe2+; Enterochelin; Fe-enterobactin; Folate; Fumarate; Sn-Glycero-3-phosphoethanolamine; Glycerophosphoglycerol; D-Galactose; Galactitol; Reduced glutathione; D-Gluconate; D-Glucarate; D-Glucuronate; D-Glyceraldehyde; Glycine betaine; Glycolate; Glycerol; Oxidized glutathione; Hydrogen peroxide; Guanine; Hydrogen sulfide; 3-hydroxycinnamic acid; Hexanesulfonate; L-Homoserine; 4-Hydroxyphenylacetate; 3-(3-hydroxy-phenyl)propionate; Hypoxanthine; Taurine; Isobutyrate; L-Isoleucine; Lactose; L-alanine-D-glutamate; L-alanine-L-glutamate; D-Malate; Maltoheptaose; Melibiose; Molybdate; Undecaprenyl diphosphate; Methanesulfonate; M-Xylene; NMN; Nitrite; Nitrate; Uridine; Oxaloacetate; Undecaprenyl diphosphate galactose-rhamnose-mannose-abequose-acetyl; Octanoate (n-C8:0); Orotate; Phenylacetic acid; (R)-Pantothenate; Propionate (n-C3:0); L-Prolinylglycine; Putrescine; P-methyltoluene; Pyridoxine; Pyruvate; Sulfate; L-Valine; Raffinose; Spermidine; Urea; D-Ribose; D-Sorbitol; Shikimate; Sulfur; Sucrose; Thymidine; Trimethylamine; Trimethylamine N-oxide; Toluene; Trehalose; Tetradecenoate (n-C14:1); Undecaprenyl phosphate; Vanillin; Vanillate.

Boundary reactions, cytosol, leaves the system: P-Cresol; 5'-deoxyribose; Bis-molybdopterin guanine dinucleotide; Heme O; Lipoate (protein bound); Siroheme.